# Protein translocation > peroxisome

Organism: Oryza sativa Kitaake
Source: MapMan bin assignment (PLAZA 5.0)

Protein translocation > peroxisome > importomer translocation system (16):
- OsKitaake04g272500
- OsKitaake07g225000
- OsKitaake02g105500
- OsKitaake10g126700
- OsKitaake03g365800
- OsKitaake08g246700
- OsKitaake05g275000
- OsKitaake04g262600
- OsKitaake05g094900
- OsKitaake04g305300
- OsKitaake05g001000
- OsKitaake02g259700
- OsKitaake01g005500
- OsKitaake07g036000
- OsKitaake08g201400
- OsKitaake06g272400

Protein translocation > peroxisome > PEX19 insertion system (3):
- OsKitaake02g018800
- OsKitaake02g276000
- OsKitaake03g241345

Identifier: 23.4
Parent bin: Protein translocation
Child terms with annotated genes: Protein translocation > peroxisome > importomer translocation system (16); Protein translocation > peroxisome > PEX19 insertion system (3)
